Organism: Rattus norvegicus (translated from human by orthology)
Evidence: text mining, prediction, high-throughput screens or automatic expansion of pathway diagrams; not curated as such by hand

Text-mined or predicted regulation:
Nr3c1 represses transcription of [this gene product] [GEREDB; PMID 10509797]
Onecut1 induces transcription of [this gene product] [ExTRI, GEREDB; PMID 17526725]
Transcription factors without a cited paper, each regulates transcription of [this gene product]: A0A8I5ZMQ8 [ENCODE-distal, PAZAR, DoRothEA confidence D]; A6K7B1 [ENCODE-proximal]; Ep300 [ENCODE-distal]; Esr1 [ENCODE-proximal, PAZAR, DoRothEA confidence D]; Foxa1 [ENCODE-proximal, HOCOMOCO, JASPAR, PAZAR, DoRothEA confidence C]; Hnf4a [ARACNe-GTEx, PAZAR, DoRothEA confidence D]; Tp53 [PAZAR, DoRothEA confidence D]

Target: Serpina6
Identifier: P31211
Protein name: Corticosteroid-binding globulin